MapMan bin: Vesicle trafficking > autophagosome formation > ATG8/ATG12 conjugation system
Species: Ostreococcus lucimarinus
Database: MapMan bin assignment (Mercator4 X4, Ensembl Plants 39)
Identifier: 22.5.3
Parent bin: Vesicle trafficking > autophagosome formation
Child terms with annotated genes: Vesicle trafficking > autophagosome formation > ATG8/ATG12 conjugation system > ATG8 ubiquitin-fold protein (1); Vesicle trafficking > autophagosome formation > ATG8/ATG12 conjugation system > ATG4 ATG8-maturation peptidase (1); Vesicle trafficking > autophagosome formation > ATG8/ATG12 conjugation system > ATG7 ATG8/12-activating E1 protein (1); Vesicle trafficking > autophagosome formation > ATG8/ATG12 conjugation system > ATG3 ATG8-conjugation E2 protein (1); Vesicle trafficking > autophagosome formation > ATG8/ATG12 conjugation system > ATG12-ATG5 ATG8-PE-ligase E3 dimer (1)

Vesicle trafficking > autophagosome formation > ATG8/ATG12 conjugation system > ATG8 ubiquitin-fold protein (1):
- OSTLU_29190 (predicted protein)

Vesicle trafficking > autophagosome formation > ATG8/ATG12 conjugation system > ATG4 ATG8-maturation peptidase (1):
OSTLU_49430

Vesicle trafficking > autophagosome formation > ATG8/ATG12 conjugation system > ATG7 ATG8/12-activating E1 protein (1):
- OSTLU_49932 (hypothetical protein)

Vesicle trafficking > autophagosome formation > ATG8/ATG12 conjugation system > ATG3 ATG8-conjugation E2 protein (1):
- OSTLU_12653 (hypothetical protein)

Vesicle trafficking > autophagosome formation > ATG8/ATG12 conjugation system > ATG12-ATG5 ATG8-PE-ligase E3 dimer (1):
- OSTLU_32003 (hypothetical protein)
